# Lipid metabolism > fatty acid biosynthesis > mitochondrial fatty acid synthase (mtFAS) system > hydroxyacyl-ACP dehydratase (mtHD)

Organism: Ceratophyllum demersum
Source: MapMan bin assignment (PLAZA 5.0)

Genes assigned to this bin (1):
- CDE09G0261

Identifier: 5.1.5.6
Parent bin: Lipid metabolism > fatty acid biosynthesis > mitochondrial fatty acid synthase (mtFAS) system
